L-histidine biosynthesis in Lacisediminihabitans profunda

Class: Amino-acid biosynthesis. Proteins placed by automatic annotation (unreviewed entries).

Sub-pathway: L-histidine from 5-phospho-alpha-D-ribose 1-diphosphate
Step 1 of 9: ATP phosphoribosyltransferase (EC 2.4.2.17). Genes: hisG (FVP33_03860, A0A5C8UWM5)
  1-(5-phospho-beta-D-ribosyl)-ATP + diphosphate = 5-phospho-alpha-D-ribose 1-diphosphate + ATP [RHEA:18473]
Step 2 of 9: phosphoribosyl-ATP diphosphatase (EC 3.6.1.31). Genes: hisE (FVP33_03865, A0A5C8UVP9)
  1-(5-phospho-beta-D-ribosyl)-ATP + H2O = 1-(5-phospho-beta-D-ribosyl)-5'-AMP + diphosphate + H(+) [RHEA:22828]
Step 3 of 9: phosphoribosyl-AMP cyclohydrolase (EC 3.5.4.19); phosphoribosyl-ATP diphosphatase (EC 3.6.1.31). Genes: hisI (FVP33_03850, A0A5C8UUT8)
  1-(5-phospho-beta-D-ribosyl)-5'-AMP + H2O = 1-(5-phospho-beta-D-ribosyl)-5-[(5-phospho-beta-D-ribosylamino)methylideneamino]imidazole-4-carboxamide [RHEA:20049]
  1-(5-phospho-beta-D-ribosyl)-ATP + H2O = 1-(5-phospho-beta-D-ribosyl)-5'-AMP + diphosphate + H(+) [RHEA:22828]
Step 4 of 9: 1-(5-phosphoribosyl)-5-[(5-phosphoribosylamino)methylideneamino]imidazole-4-carboxamide isomerase (EC 5.3.1.16). Genes: priA (FVP33_08415, A0A5C8UTG6)
  1-(5-phospho-beta-D-ribosyl)-5-[(5-phospho-beta-D-ribosylamino)methylideneamino]imidazole-4-carboxamide = 5-[(5-phospho-1-deoxy-D-ribulos-1-ylimino)methylamino]-1-(5-phospho-beta-D-ribosyl)imidazole-4-carboxamide [RHEA:15469]
Step 5 of 9: imidazole glycerol-phosphate synthase (EC 4.3.2.10). Genes: hisF (FVP33_03855, A0A5C8UWU3)
  5-[(5-phospho-1-deoxy-D-ribulos-1-ylimino)methylamino]-1-(5-phospho-beta-D-ribosyl)imidazole-4-carboxamide + L-glutamine = D-erythro-1-(imidazol-4-yl)glycerol 3-phosphate + 5-amino-1-(5-phospho-beta-D-ribosyl)imidazole-4-carboxamide + L-glutamate + H(+) [RHEA:24793]
Step 5 of 9: imidazole glycerol-phosphate synthase (EC 4.3.2.10); glutaminase (EC 3.5.1.2). Genes: hisH (FVP33_08410, A0A5C8UVA3)
  5-[(5-phospho-1-deoxy-D-ribulos-1-ylimino)methylamino]-1-(5-phospho-beta-D-ribosyl)imidazole-4-carboxamide + L-glutamine = D-erythro-1-(imidazol-4-yl)glycerol 3-phosphate + 5-amino-1-(5-phospho-beta-D-ribosyl)imidazole-4-carboxamide + L-glutamate + H(+) [RHEA:24793]
  L-glutamine + H2O = L-glutamate + NH4(+) [RHEA:15889]
Step 6 of 9: imidazoleglycerol-phosphate dehydratase (EC 4.2.1.19). Genes: hisB (FVP33_08405, A0A5C8USL5)
  D-erythro-1-(imidazol-4-yl)glycerol 3-phosphate = 3-(imidazol-4-yl)-2-oxopropyl phosphate + H2O [RHEA:11040]
Step 7 of 9: histidinol-phosphate transaminase (EC 2.6.1.9). Genes: hisC (FVP33_08400, A0A5C8USI2)
  L-histidinol phosphate + 2-oxoglutarate = 3-(imidazol-4-yl)-2-oxopropyl phosphate + L-glutamate [RHEA:23744]
Step 9 of 9: histidinol dehydrogenase (EC 1.1.1.23). Genes: hisD (FVP33_09320, A0A5C8UT35)
  L-histidinol + 2 NAD(+) + H2O = L-histidine + 2 NADH + 3 H(+) [RHEA:20641]

Not placed at a step:
Other members. Genes: hisD (FVP33_15575, A0A5C8UM88)
